TRNA-queuosine biosynthesis in Humitalea rosea

Class: tRNA modification. Proteins placed by automatic annotation (unreviewed entries).

Member: preQ1 synthase (EC 1.7.1.13). Genes: queF (C8P66_11934, A0A2W7I9D4)
  7-aminomethyl-7-carbaguanine + 2 NADP(+) = 7-cyano-7-carbaguanine + 2 NADPH + 3 H(+) [RHEA:13409]
Member: tRNA-guanosine(34) preQ1 transglycosylase (EC 2.4.2.29). Genes: tgt (C8P66_11935, A0A2W7ITZ1)
  7-aminomethyl-7-carbaguanine + guanosine(34) in tRNA = 7-aminomethyl-7-carbaguanosine(34) in tRNA + guanine [RHEA:24104]
Member: S-adenosylmethionine:tRNA ribosyltransferase-isomerase (EC 2.4.99.17). Genes: queA (C8P66_11936, A0A2W7I653)
  7-aminomethyl-7-carbaguanosine(34) in tRNA + S-adenosyl-L-methionine = epoxyqueuosine(34) in tRNA + adenine + L-methionine + 2 H(+) [RHEA:32155]
Member: epoxyqueuosine reductase (EC 1.17.99.6). Genes: queG (C8P66_11933, A0A2W7I5I5)
  epoxyqueuosine(34) in tRNA + AH2 = queuosine(34) in tRNA + A + H2O [RHEA:32159]
